Fatty acid beta-oxidation in Heligmosomoides polygyrus

Class: Lipid metabolism. Proteins placed by automatic annotation (unreviewed entries).

Member: carnitine O-palmitoyltransferase (EC 2.3.1.21). Genes: A0A183G0C5
  (R)-carnitine + hexadecanoyl-CoA = O-hexadecanoyl-(R)-carnitine + CoA [RHEA:12661]
Member: enoyl-CoA hydratase (EC 4.2.1.17); 3-hydroxyacyl-CoA dehydrogenase (EC 1.1.1.35); long-chain-3-hydroxyacyl-CoA dehydrogenase (EC 1.1.1.211). Genes: A0A183FK74
  a (3S)-3-hydroxyacyl-CoA = a (2E)-enoyl-CoA + H2O [RHEA:16105]
  a (3S)-3-hydroxyacyl-CoA + NAD(+) = a 3-oxoacyl-CoA + NADH + H(+) [RHEA:22432]
  a 4-saturated-(3S)-3-hydroxyacyl-CoA = a (3E)-enoyl-CoA + H2O [RHEA:20724]
  (3S)-hydroxyhexadecanoyl-CoA + NAD(+) = 3-oxohexadecanoyl-CoA + NADH + H(+) [RHEA:31159]
  (3S)-hydroxydecanoyl-CoA + NAD(+) = 3-oxodecanoyl-CoA + NADH + H(+) [RHEA:31187]
  (3S)-hydroxyhexadecanoyl-CoA = (2E)-hexadecenoyl-CoA + H2O [RHEA:31163]
  (3S)-hydroxyoctanoyl-CoA + NAD(+) = 3-oxooctanoyl-CoA + NADH + H(+) [RHEA:31195]
  (3S)-hydroxytetradecanoyl-CoA + NAD(+) = 3-oxotetradecanoyl-CoA + NADH + H(+) [RHEA:31167]
  (3S)-3-hydroxydodecanoyl-CoA + NAD(+) = 3-oxododecanoyl-CoA + NADH + H(+) [RHEA:31179]
  (3S)-hydroxyoctanoyl-CoA = (2E)-octenoyl-CoA + H2O [RHEA:31199]
  (3S)-3-hydroxydodecanoyl-CoA = (2E)-dodecenoyl-CoA + H2O [RHEA:31075]
  a long-chain (3S)-3-hydroxy fatty acyl-CoA + NAD(+) = a long-chain 3-oxo-fatty acyl-CoA + NADH + H(+) [RHEA:52656]
  1'-[1,2-di-(9Z,12Z-octadecadienoyl)-sn-glycero-3-phospho]-3'-[1-(9Z,12Z-octadecadienoyl)-sn-glycero-3-phospho]-glycerol + (9Z,12Z)-octadecadienoyl-CoA = 1',3'-bis-[1,2-di-(9Z,12Z-octadecadienoyl)-sn-glycero-3-phospho]-glycerol + CoA [RHEA:43672]
  1'-[1,2-di-(9Z,12Z-octadecadienoyl)-sn-glycero-3-phospho]-3'-[1-(9Z,12Z-octadecadienoyl)-sn-glycero-3-phospho]-glycerol + hexadecanoyl-CoA = 1'-[1,2-di-(9Z,12Z-octadecadienoyl)-sn-glycero-3-phospho]-3'-[1-(9Z,12Z-octadecadienoyl)-2-hexadecanoyl-sn-glycero-3-phospho]-glycerol + CoA [RHEA:43680]
  1'-[1,2-di-(9Z,12Z-octadecadienoyl)-sn-glycero-3-phospho]-3'-[1-(9Z,12Z-octadecadienoyl)-sn-glycero-3-phospho]-glycerol + (9Z)-octadecenoyl-CoA = 1'-[1,2-di-(9Z,12Z-octadecadienoyl)-sn-glycero-3-phospho]-3'-[1-(9Z,12Z-octadecadienoyl)-2-(9Z-octadecenoyl)-sn-glycero-3-phospho]-glycerol + CoA [RHEA:43676]
Member. Genes: A0A183GMC0
  4,8-dimethylnonanoyl-CoA + (R)-carnitine = O-4,8-dimethylnonanoyl-(R)-carnitine + CoA [RHEA:44860]
Member. Genes: A0A183FZE4
  (3E,5Z)-octadienoyl-CoA = (2E,4E)-octadienoyl-CoA [RHEA:45244]
  (3E,5Z,8Z,11Z,14Z)-eicosapentaenoyl-CoA = (2E,4E,8Z,11Z,14Z)-eicosapentaenoyl-CoA [RHEA:45224]
Other members. Genes: A0A183GET8
